protein > synthesis > ribosomal protein > prokaryotic > mitochondrion > 50S subunit > L37
Eucalyptus grandis, MapMan bin assignment (MapMan 3, Phytozome 201)

Identifier: 29.2.1.1.2.2.37
Parent bin: protein > synthesis > ribosomal protein > prokaryotic > mitochondrion > 50S subunit

Genes assigned to this bin (1):
- LOC104422677 (54S ribosomal protein L37, mitochondrial)
